# F775_32062 targets (part 3 of 4)

Organism: Aegilops tauschii
Source: PlantRegMap
Method: promoter scan with the factor's binding motif, no further support

Genes with the motif in their promoter, continued:
F775_18161, F775_18164, F775_18167, F775_18183, F775_18189, F775_18192, F775_18200, F775_18209, F775_18210, F775_18214, F775_18219, F775_18223, F775_18224, F775_18232, F775_18235, F775_18239, F775_18248, F775_18250, F775_18251, F775_18256, F775_18265, F775_18274, F775_18286, F775_18296, F775_18303,
F775_18309, F775_18313, F775_18317, F775_18318, F775_18319, F775_18322, F775_18324, F775_18338, F775_18350, F775_18358, F775_18362, F775_18363, F775_18370, F775_18374, F775_18375, F775_18381, F775_18383, F775_18385, F775_18390, F775_18391, F775_18393, F775_18400, F775_18403, F775_18405, F775_18407,
F775_18413, F775_18435, F775_18436, F775_18438, F775_18447, F775_18449, F775_18453, F775_18458, F775_18466, F775_18468, F775_18470, F775_18483, F775_18492, F775_18496, F775_18513, F775_18519, F775_18525, F775_18528, F775_18547, F775_18556, F775_18564, F775_18576, F775_18584, F775_18586, F775_18587,
F775_18590, F775_18596, F775_18606, F775_18614, F775_18618, F775_18622, F775_18624, F775_18628, F775_18638, F775_18639, F775_18647, F775_18660, F775_18661, F775_18672, F775_18673, F775_18675, F775_18680, F775_18683, F775_18685, F775_18689, F775_18690, F775_18700, F775_18704, F775_18708, F775_18713,
F775_18714, F775_18727, F775_18733, F775_18739, F775_18751, F775_18754, F775_18758, F775_18759, F775_18761, F775_18765, F775_18779, F775_18784, F775_18785, F775_18786, F775_18787, F775_18791, F775_18804, F775_18805, F775_18807, F775_18809, F775_18815, F775_18817, F775_18819, F775_18824, F775_18825,
F775_18843, F775_18849, F775_18854, F775_18868, F775_18873, F775_18875, F775_18876, F775_18880, F775_18882, F775_18883, F775_18887, F775_18894, F775_18899, F775_18901, F775_18903, F775_18913, F775_18930, F775_18932, F775_18933, F775_18938, F775_18951, F775_18972, F775_18974, F775_18977, F775_18978,
F775_18983, F775_18984, F775_18986, F775_18987, F775_18988, F775_18991, F775_18992, F775_18997, F775_18998, F775_19004, F775_19005, F775_19008, F775_19012, F775_19018, F775_19025, F775_19030, F775_19036, F775_19037, F775_19051, F775_19055, F775_19061, F775_19062, F775_19064, F775_19065, F775_19066,
F775_19068, F775_19070, F775_19071, F775_19072, F775_19082, F775_19087, F775_19088, F775_19090, F775_19097, F775_19098, F775_19099, F775_19105, F775_19108, F775_19110, F775_19111, F775_19126, F775_19129, F775_19132, F775_19134, F775_19135, F775_19144, F775_19153, F775_19160, F775_19161, F775_19167,
F775_19174, F775_19175, F775_19179, F775_19181, F775_19183, F775_19185, F775_19192, F775_19194, F775_19195, F775_19196, F775_19201, F775_19202, F775_19205, F775_19213, F775_19217, F775_19228, F775_19234, F775_19241, F775_19254, F775_19261, F775_19266, F775_19271, F775_19276, F775_19277, F775_19278,
F775_19285, F775_19289, F775_19290, F775_19292, F775_19293, F775_19296, F775_19306, F775_19307, F775_19313, F775_19314, F775_19315, F775_19324, F775_19327, F775_19330, F775_19342, F775_19356, F775_19360, F775_19365, F775_19366, F775_19374, F775_19379, F775_19381, F775_19392, F775_19394, F775_19397,
F775_19410, F775_19417, F775_19419, F775_19420, F775_19428, F775_19430, F775_19437, F775_19439, F775_19441, F775_19443, F775_19448, F775_19450, F775_19452, F775_19457, F775_19460, F775_19463, F775_19469, F775_19471, F775_19477, F775_19478, F775_19481, F775_19482, F775_19484, F775_19493, F775_19494,
F775_19509, F775_19519, F775_19521, F775_19529, F775_19531, F775_19533, F775_19534, F775_19543, F775_19548, F775_19549, F775_19551, F775_19562, F775_19564, F775_19566, F775_19568, F775_19572, F775_19573, F775_19575, F775_19577, F775_19582, F775_19583, F775_19585, F775_19589, F775_19594, F775_19606,
F775_19610, F775_19620, F775_19628, F775_19629, F775_19631, F775_19632, F775_19633, F775_19634, F775_19635, F775_19646, F775_19649, F775_19664, F775_19669, F775_19674, F775_19680, F775_19681, F775_19683, F775_19685, F775_19686, F775_19689, F775_19694, F775_19696, F775_19697, F775_19707, F775_19730,
F775_19731, F775_19745, F775_19746, F775_19747, F775_19754, F775_19756, F775_19765, F775_19770, F775_19780, F775_19788, F775_19789, F775_19790, F775_19792, F775_19795, F775_19797, F775_19799, F775_19803, F775_19805, F775_19814, F775_19816, F775_19821, F775_19825, F775_19826, F775_19839, F775_19857,
F775_19861, F775_19869, F775_19870, F775_19874, F775_19878, F775_19891, F775_19895, F775_19905, F775_19908, F775_19912, F775_19925, F775_19926, F775_19928, F775_19934, F775_19945, F775_19947, F775_19954, F775_19964, F775_19977, F775_19981, F775_19986, F775_19989, F775_19990, F775_19994, F775_19997,
F775_20001, F775_20005, F775_20006, F775_20007, F775_20015, F775_20019, F775_20030, F775_20038, F775_20040, F775_20041, F775_20044, F775_20047, F775_20048, F775_20049, F775_20050, F775_20058, F775_20059, F775_20064, F775_20070, F775_20074, F775_20078, F775_20083, F775_20087, F775_20088, F775_20090,
F775_20099, F775_20108, F775_20112, F775_20114, F775_20117, F775_20125, F775_20126, F775_20130, F775_20138, F775_20146, F775_20154, F775_20159, F775_20166, F775_20175, F775_20179, F775_20186, F775_20188, F775_20193, F775_20201, F775_20203, F775_20204, F775_20206, F775_20214, F775_20215, F775_20217,
F775_20221, F775_20222, F775_20230, F775_20232, F775_20233, F775_20238, F775_20257, F775_20258, F775_20261, F775_20266, F775_20267, F775_20275, F775_20281, F775_20282, F775_20284, F775_20287, F775_20291, F775_20296, F775_20302, F775_20304, F775_20306, F775_20308, F775_20319, F775_20322, F775_20328,
F775_20332, F775_20340, F775_20341, F775_20342, F775_20353, F775_20357, F775_20364, F775_20365, F775_20372, F775_20373, F775_20384, F775_20392, F775_20394, F775_20400, F775_20402, F775_20410, F775_20427, F775_20431, F775_20440, F775_20452, F775_20456, F775_20459, F775_20462, F775_20469, F775_20475,
F775_20478, F775_20481, F775_20486, F775_20488, F775_20489, F775_20495, F775_20496, F775_20499, F775_20505, F775_20519, F775_20525, F775_20526, F775_20528, F775_20531, F775_20534, F775_20542, F775_20543, F775_20545, F775_20546, F775_20547, F775_20549, F775_20550, F775_20559, F775_20567, F775_20569,
F775_20571, F775_20589, F775_20591, F775_20594, F775_20606, F775_20607, F775_20611, F775_20614, F775_20617, F775_20618, F775_20621, F775_20625, F775_20631, F775_20636, F775_20637, F775_20644, F775_20645, F775_20647, F775_20654, F775_20665, F775_20667, F775_20669, F775_20673, F775_20675, F775_20691,
F775_20703, F775_20704, F775_20706, F775_20708, F775_20712, F775_20713, F775_20715, F775_20718, F775_20721, F775_20723, F775_20724, F775_20737, F775_20741, F775_20750, F775_20754, F775_20756, F775_20758, F775_20760, F775_20763, F775_20766, F775_20768, F775_20771, F775_20777, F775_20778, F775_20780,
F775_20783, F775_20786, F775_20787, F775_20793, F775_20796, F775_20798, F775_20803, F775_20805, F775_20807, F775_20811, F775_20813, F775_20820, F775_20824, F775_20827, F775_20833, F775_20834, F775_20841, F775_20843, F775_20848, F775_20850, F775_20867, F775_20881, F775_20887, F775_20896, F775_20902,
F775_20905, F775_20907, F775_20914, F775_20918, F775_20931, F775_20943, F775_20953, F775_20954, F775_20962, F775_20968, F775_20975, F775_20976, F775_20985, F775_20987, F775_20991, F775_20992, F775_21005, F775_21009, F775_21018, F775_21019, F775_21020, F775_21022, F775_21029, F775_21033, F775_21034,
F775_21037, F775_21047, F775_21060, F775_21062, F775_21064, F775_21065, F775_21067, F775_21068, F775_21072, F775_21073, F775_21085, F775_21099, F775_21101, F775_21110, F775_21111, F775_21118, F775_21126, F775_21131, F775_21133, F775_21137, F775_21139, F775_21150, F775_21152, F775_21158, F775_21165,
F775_21166, F775_21183, F775_21186, F775_21192, F775_21198, F775_21208, F775_21212, F775_21214, F775_21219, F775_21223, F775_21225, F775_21227, F775_21228, F775_21234, F775_21237, F775_21239, F775_21240, F775_21242, F775_21244, F775_21250, F775_21256, F775_21262, F775_21272, F775_21273, F775_21282,
F775_21284, F775_21312, F775_21315, F775_21317, F775_21322, F775_21325, F775_21329, F775_21330, F775_21332, F775_21335, F775_21336, F775_21339, F775_21355, F775_21357, F775_21359, F775_21405, F775_21416, F775_21417, F775_21431, F775_21436, F775_21442, F775_21443, F775_21445, F775_21447, F775_21451,
F775_21457, F775_21461, F775_21463, F775_21465, F775_21473, F775_21483, F775_21485, F775_21488, F775_21497, F775_21509, F775_21517, F775_21524, F775_21529, F775_21530, F775_21534, F775_21538, F775_21547, F775_21550, F775_21553, F775_21554, F775_21560, F775_21561, F775_21563, F775_21566, F775_21568,
F775_21573, F775_21575, F775_21579, F775_21582, F775_21585, F775_21587, F775_21595, F775_21609, F775_21610, F775_21613, F775_21627, F775_21632, F775_21635, F775_21636, F775_21637, F775_21638, F775_21639, F775_21647, F775_21648, F775_21650, F775_21653, F775_21658, F775_21660, F775_21666, F775_21673,
F775_21680, F775_21683, F775_21687, F775_21697, F775_21700, F775_21705, F775_21710, F775_21713, F775_21715, F775_21721, F775_21722, F775_21724, F775_21737, F775_21741, F775_21744, F775_21745, F775_21749, F775_21751, F775_21758, F775_21764, F775_21776, F775_21781, F775_21794, F775_21800, F775_21803,
F775_21810, F775_21812, F775_21828, F775_21829, F775_21830, F775_21836, F775_21844, F775_21847, F775_21852, F775_21856, F775_21858, F775_21871, F775_21874, F775_21875, F775_21877, F775_21885, F775_21886, F775_21890, F775_21891, F775_21903, F775_21904, F775_21911, F775_21916, F775_21919, F775_21926,
F775_21927, F775_21930, F775_21933, F775_21950, F775_21953, F775_21954, F775_21956, F775_21958, F775_21965, F775_21966, F775_21980, F775_21988, F775_21993, F775_22002, F775_22005, F775_22016, F775_22025, F775_22038, F775_22053, F775_22055, F775_22061, F775_22062, F775_22079, F775_22084, F775_22086,
F775_22087, F775_22090, F775_22092, F775_22093, F775_22109, F775_22115, F775_22117, F775_22124, F775_22131, F775_22137, F775_22138, F775_22145, F775_22148, F775_22151, F775_22155, F775_22156, F775_22165, F775_22167, F775_22176, F775_22179, F775_22182, F775_22196, F775_22201, F775_22211, F775_22226,
F775_22228, F775_22231, F775_22235, F775_22239, F775_22243, F775_22245, F775_22250, F775_22253, F775_22254, F775_22255, F775_22258, F775_22263, F775_22271, F775_22274, F775_22281, F775_22286, F775_22298, F775_22312, F775_22313, F775_22318, F775_22330, F775_22336, F775_22339, F775_22347, F775_22356,
F775_22359, F775_22368, F775_22374, F775_22381, F775_22382, F775_22385, F775_22397, F775_22409, F775_22417, F775_22419, F775_22437, F775_22440, F775_22441, F775_22445, F775_22450, F775_22460, F775_22474, F775_22492, F775_22493, F775_22496, F775_22511, F775_22512, F775_22519, F775_22520, F775_22522,
F775_22526, F775_22534, F775_22539, F775_22548, F775_22550, F775_22569, F775_22573, F775_22597, F775_22603, F775_22616, F775_22617, F775_22620, F775_22628, F775_22648, F775_22650, F775_22657, F775_22662, F775_22663, F775_22667, F775_22671, F775_22673, F775_22674, F775_22680, F775_22685, F775_22691,
F775_22692, F775_22697, F775_22701, F775_22702, F775_22705, F775_22712, F775_22726, F775_22728, F775_22729, F775_22733, F775_22734, F775_22737, F775_22747, F775_22760, F775_22765, F775_22767, F775_22775, F775_22776, F775_22777, F775_22780, F775_22782, F775_22787, F775_22789, F775_22802, F775_22812,
F775_22817, F775_22818, F775_22826, F775_22829, F775_22850, F775_22868, F775_22878, F775_22884, F775_22888, F775_22892, F775_22893, F775_22894, F775_22897, F775_22898, F775_22900, F775_22902, F775_22916, F775_22918, F775_22924, F775_22926, F775_22942, F775_22944, F775_22957, F775_22968, F775_22971,
F775_22981, F775_22983, F775_22987, F775_22989, F775_22993, F775_23009, F775_23011, F775_23014, F775_23019, F775_23021, F775_23027, F775_23030, F775_23034, F775_23037, F775_23045, F775_23050, F775_23053, F775_23054, F775_23055, F775_23056, F775_23063, F775_23066, F775_23069, F775_23077, F775_23087,
F775_23092, F775_23095, F775_23104, F775_23109, F775_23111, F775_23113, F775_23118, F775_23121, F775_23130, F775_23135, F775_23140, F775_23145, F775_23149, F775_23150, F775_23154, F775_23157, F775_23160, F775_23163, F775_23171, F775_23187, F775_23189, F775_23194, F775_23200, F775_23210, F775_23224,
F775_23226, F775_23236, F775_23240, F775_23243, F775_23248, F775_23259, F775_23260, F775_23273, F775_23275, F775_23284, F775_23288, F775_23292, F775_23299, F775_23302, F775_23304, F775_23309, F775_23321, F775_23328, F775_23331, F775_23334, F775_23335, F775_23342, F775_23344, F775_23347, F775_23358,
F775_23361, F775_23369, F775_23373, F775_23380, F775_23387, F775_23390, F775_23397, F775_23414, F775_23422, F775_23429, F775_23431, F775_23433, F775_23447, F775_23449, F775_23452, F775_23459, F775_23460, F775_23474, F775_23497, F775_23500, F775_23510, F775_23511, F775_23513, F775_23536, F775_23539,
F775_23550, F775_23559, F775_23567, F775_23577, F775_23581, F775_23582, F775_23596, F775_23611, F775_23613, F775_23623, F775_23628, F775_23631, F775_23643, F775_23644, F775_23647, F775_23658, F775_23659, F775_23666, F775_23671, F775_23674, F775_23697, F775_23701, F775_23703, F775_23704, F775_23713,
F775_23715, F775_23723, F775_23724, F775_23735, F775_23736, F775_23738, F775_23739, F775_23743, F775_23751, F775_23753, F775_23754, F775_23755, F775_23758, F775_23771, F775_23772, F775_23773, F775_23789, F775_23796, F775_23798, F775_23799, F775_23802, F775_23806, F775_23809, F775_23814, F775_23816,
F775_23821, F775_23828, F775_23829, F775_23834, F775_23838, F775_23840, F775_23843, F775_23850, F775_23852, F775_23853, F775_23878, F775_23891, F775_23897, F775_23908, F775_23911, F775_23914, F775_23918, F775_23923, F775_23924, F775_23928, F775_23930, F775_23934, F775_23947, F775_23950, F775_23959,
F775_23964, F775_23976, F775_23993, F775_23994, F775_23997, F775_24006, F775_24019, F775_24022, F775_24025, F775_24037, F775_24041, F775_24052, F775_24054, F775_24065, F775_24073, F775_24078, F775_24079, F775_24080, F775_24082, F775_24086, F775_24097, F775_24098, F775_24099, F775_24100, F775_24103,
F775_24105, F775_24107, F775_24114, F775_24116, F775_24117, F775_24126, F775_24135, F775_24143, F775_24144, F775_24150, F775_24151, F775_24160, F775_24162, F775_24165, F775_24166, F775_24171, F775_24191, F775_24196, F775_24199, F775_24203, F775_24205, F775_24212, F775_24215, F775_24222, F775_24223,
F775_24237, F775_24238, F775_24242, F775_24245, F775_24246, F775_24256, F775_24272, F775_24275, F775_24280, F775_24281, F775_24291, F775_24294, F775_24298, F775_24308, F775_24312, F775_24314, F775_24323, F775_24328, F775_24339, F775_24341, F775_24343, F775_24348, F775_24350, F775_24358, F775_24364,
F775_24369, F775_24370, F775_24375, F775_24379, F775_24382, F775_24384, F775_24387, F775_24390, F775_24391, F775_24394, F775_24395, F775_24397, F775_24401, F775_24404, F775_24409, F775_24413, F775_24418, F775_24421, F775_24426, F775_24427, F775_24429, F775_24430, F775_24432, F775_24433, F775_24434,
F775_24437, F775_24445, F775_24449, F775_24451, F775_24460, F775_24463, F775_24464, F775_24470, F775_24471, F775_24472, F775_24482, F775_24484, F775_24486, F775_24487, F775_24490, F775_24492, F775_24501, F775_24503, F775_24517, F775_24520, F775_24530, F775_24531, F775_24534, F775_24539, F775_24540,
F775_24548, F775_24553, F775_24558, F775_24560, F775_24563, F775_24568, F775_24571, F775_24574, F775_24589, F775_24592, F775_24594, F775_24601, F775_24609, F775_24617, F775_24621, F775_24622, F775_24626, F775_24629, F775_24637, F775_24644, F775_24648, F775_24649, F775_24653, F775_24654, F775_24656,
F775_24660, F775_24668, F775_24670, F775_24685, F775_24695, F775_24700, F775_24720, F775_24722, F775_24728, F775_24729, F775_24733, F775_24734, F775_24738, F775_24739, F775_24743, F775_24747, F775_24748, F775_24753, F775_24764, F775_24765, F775_24771, F775_24779, F775_24789, F775_24796, F775_24799,
F775_24804, F775_24809, F775_24815, F775_24817, F775_24821, F775_24824, F775_24827, F775_24834, F775_24838, F775_24840, F775_24848, F775_24856, F775_24857, F775_24860, F775_24868, F775_24877, F775_24880, F775_24881, F775_24882, F775_24884, F775_24885, F775_24886, F775_24889, F775_24890, F775_24897,
F775_24898, F775_24913, F775_24916, F775_24918, F775_24921, F775_24931, F775_24934, F775_24948, F775_24949, F775_24954, F775_24955, F775_24962, F775_24964, F775_24967, F775_24969, F775_24971, F775_24975, F775_24977, F775_24978, F775_24981, F775_24984, F775_24990, F775_24995, F775_24996, F775_24999,
F775_25001, F775_25009, F775_25027, F775_25031, F775_25037, F775_25043, F775_25051, F775_25059, F775_25070, F775_25071, F775_25075, F775_25077, F775_25086, F775_25094, F775_25095, F775_25099, F775_25103, F775_25111, F775_25117, F775_25118, F775_25119, F775_25121, F775_25124, F775_25128, F775_25143,
F775_25144, F775_25154, F775_25160, F775_25161, F775_25163, F775_25167, F775_25176, F775_25178, F775_25182, F775_25183, F775_25189, F775_25191, F775_25197, F775_25202, F775_25203, F775_25211, F775_25213, F775_25216, F775_25219, F775_25233, F775_25252, F775_25255, F775_25262, F775_25270, F775_25272,
F775_25283, F775_25290, F775_25292, F775_25297, F775_25299, F775_25300, F775_25305, F775_25313, F775_25315, F775_25316, F775_25321, F775_25327, F775_25333, F775_25334, F775_25343, F775_25344, F775_25355, F775_25358, F775_25370, F775_25386, F775_25391, F775_25399, F775_25407, F775_25409, F775_25420,
F775_25424, F775_25427, F775_25435, F775_25467, F775_25471, F775_25495, F775_25508, F775_25509, F775_25516, F775_25522, F775_25524, F775_25545, F775_25547, F775_25555, F775_25559, F775_25567, F775_25569, F775_25579, F775_25580, F775_25585, F775_25592, F775_25593, F775_25598, F775_25600, F775_25604,
F775_25612, F775_25613, F775_25617, F775_25644, F775_25645, F775_25649, F775_25673, F775_25679, F775_25684, F775_25695, F775_25696, F775_25701, F775_25712, F775_25717, F775_25720, F775_25727, F775_25730, F775_25757, F775_25758, F775_25759, F775_25760, F775_25778, F775_25789, F775_25792, F775_25796,
F775_25803, F775_25814, F775_25817, F775_25822, F775_25827, F775_25833, F775_25838, F775_25839, F775_25853, F775_25857, F775_25859, F775_25870, F775_25871, F775_25876, F775_25879, F775_25899, F775_25906, F775_25912, F775_25923, F775_25925, F775_25929, F775_25933, F775_25938, F775_25947, F775_25949,
F775_25956, F775_25958, F775_25959, F775_25960, F775_25961, F775_25969, F775_25975, F775_25977, F775_25985, F775_25993, F775_26003, F775_26008, F775_26009, F775_26011, F775_26016, F775_26025, F775_26026, F775_26035, F775_26040, F775_26048, F775_26053, F775_26058, F775_26062, F775_26063, F775_26071,
F775_26081, F775_26082, F775_26085, F775_26087, F775_26088, F775_26090, F775_26095, F775_26097, F775_26102, F775_26110, F775_26111, F775_26112, F775_26113, F775_26115, F775_26116, F775_26117, F775_26119, F775_26120, F775_26121, F775_26124, F775_26126, F775_26127, F775_26132, F775_26138, F775_26139,
F775_26140, F775_26141, F775_26142, F775_26148, F775_26151, F775_26159, F775_26162, F775_26165, F775_26170, F775_26172, F775_26175, F775_26176, F775_26180, F775_26183, F775_26191, F775_26192, F775_26194, F775_26198, F775_26200, F775_26205, F775_26206, F775_26207, F775_26210, F775_26211, F775_26212,
F775_26216, F775_26217, F775_26219, F775_26225, F775_26226, F775_26239, F775_26243, F775_26245, F775_26246, F775_26252, F775_26255, F775_26256, F775_26262, F775_26265, F775_26270, F775_26273, F775_26275, F775_26276, F775_26280, F775_26282, F775_26287, F775_26299, F775_26301, F775_26303, F775_26304,
F775_26305, F775_26306, F775_26310, F775_26315, F775_26322, F775_26323, F775_26329, F775_26331, F775_26333, F775_26338, F775_26341, F775_26345, F775_26347, F775_26349, F775_26356, F775_26368, F775_26369, F775_26371, F775_26374, F775_26382, F775_26384, F775_26385, F775_26390, F775_26393, F775_26399,
F775_26400, F775_26401, F775_26407, F775_26408, F775_26418, F775_26421, F775_26422, F775_26424, F775_26435, F775_26436, F775_26438, F775_26442, F775_26446, F775_26449, F775_26454, F775_26456, F775_26464, F775_26467, F775_26471, F775_26474, F775_26475, F775_26481, F775_26484, F775_26491, F775_26498,
F775_26500, F775_26501, F775_26503, F775_26505, F775_26508, F775_26510, F775_26511, F775_26512, F775_26515, F775_26519, F775_26528, F775_26534, F775_26538, F775_26547, F775_26548, F775_26553, F775_26555, F775_26561, F775_26570, F775_26571, F775_26572, F775_26583, F775_26584, F775_26587, F775_26590,
F775_26591, F775_26592, F775_26597, F775_26602, F775_26604, F775_26624, F775_26632, F775_26635, F775_26640, F775_26643, F775_26644, F775_26650, F775_26651, F775_26653, F775_26655, F775_26656, F775_26657, F775_26658, F775_26660, F775_26665, F775_26677, F775_26682, F775_26687, F775_26704, F775_26707,
F775_26709, F775_26716, F775_26717, F775_26719, F775_26721, F775_26722, F775_26724, F775_26726, F775_26729, F775_26731, F775_26739, F775_26741, F775_26743, F775_26745, F775_26747, F775_26750, F775_26755, F775_26756, F775_26758, F775_26761, F775_26762, F775_26763, F775_26767, F775_26773, F775_26776,
F775_26781, F775_26786, F775_26789, F775_26791, F775_26796, F775_26800, F775_26801, F775_26802, F775_26813, F775_26817, F775_26818, F775_26821, F775_26824, F775_26829, F775_26831, F775_26838, F775_26839, F775_26844, F775_26846, F775_26849, F775_26851, F775_26854, F775_26856, F775_26857, F775_26867,
F775_26878, F775_26884, F775_26888, F775_26890, F775_26903, F775_26904, F775_26905, F775_26912, F775_26918, F775_26919, F775_26920, F775_26921, F775_26929, F775_26932, F775_26936, F775_26937, F775_26939, F775_26942, F775_26950, F775_26954, F775_26959, F775_26962, F775_26963, F775_26969, F775_26970,
F775_26983, F775_26988, F775_26990, F775_27012, F775_27021, F775_27023, F775_27028, F775_27029, F775_27032, F775_27050, F775_27051, F775_27054, F775_27059, F775_27064, F775_27074, F775_27078, F775_27089, F775_27091, F775_27094, F775_27095, F775_27096, F775_27097, F775_27098, F775_27102, F775_27104,
F775_27105, F775_27107, F775_27108, F775_27109, F775_27116, F775_27124, F775_27126, F775_27127, F775_27134, F775_27135, F775_27137, F775_27138, F775_27141, F775_27147, F775_27149, F775_27157, F775_27160, F775_27162, F775_27173, F775_27177, F775_27178, F775_27179, F775_27184, F775_27185, F775_27187,
F775_27191, F775_27196, F775_27200, F775_27204, F775_27207, F775_27212, F775_27222, F775_27223, F775_27225, F775_27230, F775_27235, F775_27236, F775_27239, F775_27241, F775_27242, F775_27246, F775_27254, F775_27259, F775_27260, F775_27267, F775_27269, F775_27270, F775_27275, F775_27282, F775_27284,
F775_27287, F775_27300, F775_27302, F775_27310, F775_27314, F775_27315, F775_27316, F775_27320, F775_27329, F775_27330, F775_27334, F775_27335, F775_27338, F775_27341, F775_27344, F775_27346, F775_27348, F775_27355, F775_27357, F775_27367, F775_27373, F775_27382, F775_27383, F775_27384, F775_27396,
F775_27400, F775_27402, F775_27403, F775_27405, F775_27407, F775_27412, F775_27413, F775_27414, F775_27419, F775_27420, F775_27421, F775_27424, F775_27426, F775_27442, F775_27443, F775_27445, F775_27447, F775_27452, F775_27459, F775_27465, F775_27466, F775_27467, F775_27468, F775_27474, F775_27479,
F775_27486, F775_27490, F775_27495, F775_27496, F775_27502, F775_27513, F775_27515, F775_27518, F775_27526, F775_27530, F775_27531, F775_27532, F775_27534, F775_27535, F775_27536, F775_27539, F775_27540, F775_27550, F775_27552, F775_27556, F775_27559, F775_27561, F775_27564, F775_27565, F775_27567,
F775_27570, F775_27581, F775_27587, F775_27592, F775_27596, F775_27601, F775_27603, F775_27604, F775_27607, F775_27608, F775_27612, F775_27621, F775_27627, F775_27633, F775_27638, F775_27639, F775_27641, F775_27643, F775_27645, F775_27648, F775_27657, F775_27663, F775_27668, F775_27671, F775_27673,
F775_27677, F775_27678, F775_27688, F775_27693, F775_27696, F775_27702, F775_27703, F775_27724, F775_27726, F775_27727, F775_27735, F775_27745, F775_27746, F775_27747, F775_27748, F775_27749, F775_27752, F775_27760, F775_27761, F775_27764, F775_27769, F775_27773, F775_27775, F775_27776, F775_27778
